L-Arabinose Degradation I (SMP0333822, PW339555)

Organism: Paraprevotella xylaniphila YIT 11841
Category: Metabolite Pathway / Metabolic
Propagated by homology from SMP0002115

Description
L-arabinose enters E. coli unphosphorylated via a low-affinity proton-driven transporter (AraE) or a high-affinity ATP-driven system (AraFGH). Following entry, it is converted to L-ribulose-5-phosphate by an isomerase and kinase. L-ribulose-5-phosphate is then converted by an epimerase to the pentose phosphate pathway intermediate, D-xylulose-5-phosphate. D-xylulose-5-phosphate then enters metabolism pathways to become precursor metabolites, reducing power and metabolic energy.

Compounds and other labels in the diagram
Adenosine diphosphate; Adenosine triphosphate; Hydrogen Ion; L-Arabinose; L-arabinose isomerase; L-Ribulose;  L-ribulose 5-phosphate; Xylulose 5-phosphate

Reactions among these elements
1. L-Arabinose <=> L-Ribulose; catalysed by L-arabinose isomerase
2.  L-ribulose 5-phosphate => Xylulose 5-phosphate; catalysed by L-ribulose-5-phosphate 4-epimerase